Enterobactin biosynthesis in Mesorhizobium delmotii

Class: Siderophore biosynthesis. Proteins placed by automatic annotation (unreviewed entries).

Member. Genes: BQ8482_300002 (A0A2P9ANA4)
  apo-[aryl-carrier protein] + CoA = holo-[aryl-carrier protein] + adenosine 3',5'-bisphosphate + H(+) [RHEA:48404]
  apo-[peptidyl-carrier protein] + CoA = holo-[peptidyl-carrier protein] + adenosine 3',5'-bisphosphate + H(+) [RHEA:46228]
